L-glutamate biosynthesis via GLT pathway in Diutina rugosa

Class: Amino-acid biosynthesis. Proteins placed by automatic annotation (unreviewed entries).

Sub-pathway: L-glutamate from 2-oxoglutarate and L-glutamine (NAD(+) route)
Step 1 of 1: glutamate synthase (NADH) (EC 1.4.1.14). Genes: DIURU_003234 (A0A642UNX2)
  2 L-glutamate + NAD(+) = L-glutamine + 2-oxoglutarate + NADH + H(+) [RHEA:13753]
